MapMan bin: RNA processing > organelle machinery > RNA modification > C-to-U RNA editing > PPR-type RNA editing factor activities > RNA editing factor (ECD1)
Species: Carpinus fangiana
Database: MapMan bin assignment (PLAZA 5.0)
Identifier: 16.11.3.3.4.55
Parent bin: RNA processing > organelle machinery > RNA modification > C-to-U RNA editing > PPR-type RNA editing factor activities

Genes assigned to this bin (1):
- Cfa010062
